Pathway: Thiamine metabolism - Littorina saxatilis
KEGG pathway lsax00730
Organism: Littorina saxatilis (Eukaryotes > Animals > other Protostomes > Mollusks)
Derived from the reference map by orthology, which does not show that the pathway is active here.
Only part of this genome's gene assignments is listed here.
Class: Metabolism > Metabolism of cofactors and vitamins

[Reactions]
  Thiamin monophosphate => Thiamine. Thiamin monophosphate + H2O <=> Thiamine + Orthophosphate (R02135, EC 3.1.3.1). Catalysed by alkaline phosphatase: 138969097, 138969101, 138978911, 138978913.
  Thiamine => Thiamin diphosphate. ATP + Thiamine <=> AMP + Thiamin diphosphate (R00619, EC 2.7.6.2). Catalysed by thiamine pyrophosphokinase: 138946991.
  Thiamin diphosphate => Thiamin monophosphate. Thiamin diphosphate + H2O <=> Thiamin monophosphate + Orthophosphate (R00615, EC 3.6.1.15). Catalysed by nucleoside-triphosphatase: 138953054.
  Thiamin diphosphate => Thiamin triphosphate. Thiamin diphosphate + ADP <=> Thiamin triphosphate + AMP (R11319, EC 2.7.4.3). Catalysed by adenylate kinase: 138952966.
  [Enzyme]-cysteine + L-Cysteine => [Enzyme]-S-sulfanylcysteine. [Enzyme]-cysteine + L-Cysteine <=> [Enzyme]-S-sulfanylcysteine + L-Alanine (R07460, EC 2.8.1.7). Catalysed by cysteine desulfurase: 138967240.
